Pyrimidine salvage in Salinigranum rubrum GX10

Genome GCF_002906575.1 (Euryarchaeota); 8 of 11 orthologous groups present.

- Cdd, Cytidine deaminase (COG0295; EC 3.5.4.5): C2R22_RS09650 (WP_103425568.1, 147 aa)
  (1) cytidine + H2O + H(+) = uridine + NH4(+). (2) 2'-deoxycytidine + H2O + H(+) = 2'-deoxyuridine + NH4(+)
- SsnA, Cytosine deaminase (COG0402; EC 3.5.4.1): C2R22_RS03395 (WP_103424507.1, 380 aa), C2R22_RS03415 (WP_103424511.1, 420 aa), C2R22_RS03420 (WP_103424512.1, 481 aa), C2R22_RS07950 (WP_103425281.1, 426 aa), C2R22_RS11795 (WP_103425925.1, 337 aa)
  cytosine + H2O + H(+) = uracil + NH4(+)
- Upp, Uracil phosphoribosyltransferase (COG0035; EC 2.4.2.9): C2R22_RS20270 (WP_103427378.1, 226 aa)
  UMP + diphosphate = 5-phospho-alpha-D-ribose 1-diphosphate + uracil
- DeoA, Thymidine phosphorylase (COG0213; EC 2.4.2.4): C2R22_RS06170 (WP_103424990.1, 492 aa)
  thymidine + phosphate = 2-deoxy-alpha-D-ribose 1-phosphate + thymine
- NrdA, Ribonucleotide reductase alpha subunit (COG0209; EC 1.17.4.1): C2R22_RS15190 (WP_103426503.1, 1050 aa)
  a 2'-deoxyribonucleoside 5'-diphosphate + [thioredoxin]-disulfide + H2O = a ribonucleoside 5'-diphosphate + [thioredoxin]-dithiol
- Tdk, Thymidine kinase (COG1435; EC 2.7.1.21): C2R22_RS11275 (WP_103425845.1, 225 aa)
  thymidine + ATP = dTMP + ADP + H(+)
- Udp, Uridine phosphorylase (COG2820; EC 2.4.2.3): C2R22_RS09525 (WP_103425545.1, 272 aa), C2R22_RS16105 (WP_103426665.1, 241 aa)
  uridine + phosphate = alpha-D-ribose 1-phosphate + uracil
- URH1, Pyrimidine-specific ribonucleoside hydrolase (COG1957; EC 3.2.2.8): C2R22_RS03490 (WP_103424525.1, 313 aa), C2R22_RS03515 (WP_103424530.1, 314 aa), C2R22_RS08985 (WP_103427624.1, 317 aa)
  a pyrimidine ribonucleoside + H2O = a pyrimidine nucleobase + D-ribose
Not found in this genome: PyrR (COG2065), Udk (COG0572), NrdB (COG0208)
